# nlgn1
Organism: Xenopus tropicalis

Receptors in cell-cell communication lists:
1. nrxn1: listed by ConnectomeDB2025; inferred from the human pair; PMID 14522992, 16242404, 8576240
2. nrxn2: listed by ConnectomeDB2025; inferred from the human pair; PMID 7736595, 8576240
3. nrxn3: listed by ConnectomeDB2025; inferred from the human pair; PMID 8576240